A KEGG organism pathway
Organism: Macaca mulatta (rhesus monkey) (Eukaryotes > Animals > Mammals > Primates)
Genes are placed on KEGG's reference pathway by orthology. The organism may not use every step.

[Interactions and regulation (reference wiring, genes placed by orthology)]
- beta-D-Fructose 2,6-bisphosphate activates PFKM group (PFKM, PFKL, PFKP, 100430850 [pfkA]).
- beta-D-Fructose 2,6-bisphosphate inhibits FBP2/FBP1.
- HNF4A induces expression of G6PC2/G6PC1/G6PC3 and PCK1/PCK2.
- LEP activates LEPR.
- MAP3K7 activates PRKAA1 group (PRKAA1, PRKAA2, PRKAB1, PRKAB2, PRKAG2, PRKAG3, PRKAG1) by phosphorylation.
- PRKAA1 group inhibits ELAVL1.
- PRKAA1 group activates PFKFB1 group (PFKFB1, PFKFB2, PFKFB3, PFKFB4), EEF2K, PPARGC1A, MLYCD and the complex of TSC1 + TSC2 by phosphorylation.
- PRKAA1 group inhibits CRTC2, GYS1/GYS2, LIPE, HMGCR, ACACB, ACACA, MTOR/RPTOR/AKT1S1, TBC1D1 and CFTR by phosphorylation.
- PRKAA1 group indirectly activates CD36.
- PRKAA1 group indirectly inhibits SREBF1.
- CRTC2 induces expression of PCK1/PCK2 and PPARGC1A.
- EEF2K inhibits EEF2.
- ELAVL1 activates CCND1 and CCNA1/CCNA2.
- PPARGC1A changes state to PPARGC1A.
- PPARGC1A induces expression of SLC2A4.
- TBC1D1 inhibits RAB2A group (RAB2A, RAB8A, RAB10, RAB11B, RAB14).
- RAB2A group activates SLC2A4.
- SREBF1 induces expression of FASN, ACACA and SCD5/SCD.
- The complex of TSC1 + TSC2 inhibits RHEB.
- RHEB activates MTOR/RPTOR/AKT1S1.
- MTOR/RPTOR/AKT1S1 activates RPS6KB1/RPS6KB2 and PPARG.
- MTOR/RPTOR/AKT1S1 inhibits EIF4EBP1 and ULK1.
- CREB1 group (CREB1, CREB3, CREB3L1, CREB3L2, CREB3L4, CREB3L3, CREB5) binds CRTC2.
- ADIPOQ activates ADIPOR1/ADIPOR2.
- ADIPOR1/ADIPOR2 indirectly activates Calcium cation.
- Calcium cation activates CAMKK2.
- CAMKK2 activates PRKAA1 group by phosphorylation.
- ADRA1A indirectly activates PRKAA1 group.
- The complex of STRADA/STRADB + CAB39L/CAB39 + STK11 activates PRKAA1 group by phosphorylation.
- NAD+ activates SIRT1.
- FOXO1/FOXO3 changes state to FOXO1/FOXO3.
- CIDEA inhibits PRKAA1 group.
- Malonyl-CoA inhibits CPT1A/CPT1B/CPT1C.
- IGF1 activates IGF1R.
- IGF1R activates IRS1/IRS2/IRS4.
- IRS1/IRS2/IRS4 activates PIK3CA group (PIK3CA, PIK3CD, PIK3CB, PIK3R1, PIK3R3, PIK3R2).
- PIK3CA group activates Phosphatidylinositol-3,4,5-trisphosphate.
- Phosphatidylinositol-3,4,5-trisphosphate activates PDPK1.
- PDPK1 activates AKT1/AKT2/AKT3 by phosphorylation.
- AKT1/AKT2/AKT3 inhibits the complex of TSC1 + TSC2.
- INS activates INSR.
- INSR activates IRS1/IRS2/IRS4.

[Genes]
- RAB8A (100423251): ras-related protein Rab-8A [K07901]
- PRKAG2 (100425255): 5'-AMP-activated protein kinase subunit gamma-2 isoform X1 [K07200]
- FBP2 (100430821): fructose-1,6-bisphosphatase isozyme 2 [K03841; EC 3.1.3.11]
- 100430850: ATP-dependent 6-phosphofructokinase, platelet type [K00850; EC 2.7.1.11]
- MTOR (106992736): serine/threonine-protein kinase mTOR [K07203; EC 2.7.11.1]
- PPP2R3B (114669841): LOW QUALITY PROTEIN: serine/threonine-protein phosphatase 2A regulatory subunit B'' subunit beta [K11583]
- CIDEA (114673813): cell death activator CIDE-A isoform X1 [K25893]
- LEPR (574126): leptin receptor [K05062]
- PPARG (574190): peroxisome proliferator-activated receptor gamma [K08530]
- ADIPOQ (574212): adiponectin precursor [K07296]
- GYS1 (574233): glycogen [starch] synthase, muscle [K00693; EC 2.4.1.11]
- CD36 (574296): platelet glycoprotein 4 [K06259]
- CCND1 (574320): G1/S-specific cyclin-D1 [K04503]
- CFTR (574346): cystic fibrosis transmembrane conductance regulator [K05031; EC 5.6.1.6]
- STRADB (641449): STE20-related kinase adapter protein beta [K17532]
- PFKFB2 (693509): 6-phosphofructo-2-kinase/fructose-2, 6-bisphosphatase 2 [K19029; EC 2.7.1.105, 3.1.3.46]
- CCNA1 (693797): cyclin-A1 isoform X3 [K06627]
- SCD5 (694079): stearoyl-CoA desaturase 5 [K00507; EC 1.14.19.1]
- PPP2R3C (694616): serine/threonine-protein phosphatase 2A regulatory subunit B'' subunit gamma isoform X1 [K11583]
- TSC2 (694965): tuberin isoform X7 [K07207]
- PPP2CB (695118): serine/threonine-protein phosphatase 2A catalytic subunit beta isoform [K04382; EC 3.1.3.16]
- RAB10 (695512): ras-related protein Rab-10 [K07903]
- PRKAA1 (695558): 5'-AMP-activated protein kinase catalytic subunit alpha-1 isoform X1 [K07198; EC 2.7.11.31]
- SIRT1 (695682): NAD-dependent protein deacetylase sirtuin-1 isoform X1 [K11411; EC 2.3.1.286]
- PRKAB1 (695737): 5'-AMP-activated protein kinase subunit beta-1 [K07199]
- PCK1 (696207): phosphoenolpyruvate carboxykinase, cytosolic [GTP] isoform X1 [K01596; EC 4.1.1.32]
- CREB3 (696350): cyclic AMP-responsive element-binding protein 3 [K09048]
- TBC1D1 (697357): TBC1 domain family member 1 [K18341]
- PDPK1 (697523): 3-phosphoinositide-dependent protein kinase 1 isoform X2 [K06276; EC 2.7.11.1]
- CREB5 (697718): cyclic AMP-responsive element-binding protein 5 isoform X1 [K09047]
- AKT1 (697747): RAC-alpha serine/threonine-protein kinase [K04456; EC 2.7.11.1]
- IGF1 (698444): insulin-like growth factor I precursor [K05459]
- IRS2 (698536): insulin receptor substrate 2 [K07187]
- EEF2K (698604): eukaryotic elongation factor 2 kinase [K08292; EC 2.7.11.20]
- LEP (698728): leptin precursor [K05424]
- PIK3R1 (698996): phosphatidylinositol 3-kinase regulatory subunit alpha [K02649]
- PPP2R5D (699163): serine/threonine-protein phosphatase 2A 56 kDa regulatory subunit delta isoform isoform X1 [K11584]
- RAB2A (699383): ras-related protein Rab-2A [K07877]
- PPP2R2D (699520): serine/threonine-protein phosphatase 2A 55 kDa regulatory subunit B delta isoform isoform X1 [K04354]
- CAMKK2 (699685): calcium/calmodulin-dependent protein kinase kinase 2 isoform X3 [K07359; EC 2.7.11.17]
- PRKAB2 (699806): 5'-AMP-activated protein kinase subunit beta-2 [K07199]
- RAB14 (699837): ras-related protein Rab-14 [K07881]
- FOXO1 (700030): forkhead box protein O1 [K07201]
- AKT2 (700591): RAC-beta serine/threonine-protein kinase [K04456; EC 2.7.11.1]
- FOXO3 (700731): forkhead box protein O3 [K09408]
- PFKFB1 (701969): 6-phosphofructo-2-kinase/fructose-2, 6-bisphosphatase 1 isoform X1 [K19028; EC 2.7.1.105, 3.1.3.46]
- PRKAG3 (702782): 5'-AMP-activated protein kinase subunit gamma-3 isoform X2 [K07200]
- MAP3K7 (703101): mitogen-activated protein kinase kinase kinase 7 isoform X1 [K04427; EC 2.7.11.25]
- EIF4EBP1 (703628): eukaryotic translation initiation factor 4E-binding protein 1 [K07205]
- IRS4 (703846): insulin receptor substrate 4 [K17446]
- INS (704534): insulin [K04526]
- ADIPOR1 (704626): adiponectin receptor protein 1 [K07297]
- HMGCR (705479): 3-hydroxy-3-methylglutaryl-Coenzyme A reductase isoform X2 [K00021; EC 1.1.1.34]
- STK11 (705686): serine/threonine-protein kinase STK11 [K07298; EC 2.7.11.1]
- ELAVL1 (705806): ELAV-like protein 1 [K13088]
- INSR (706009): LOW QUALITY PROTEIN: insulin receptor [K04527; EC 2.7.10.1]
- CAB39L (706066): calcium-binding protein 39-like isoform X1 [K08272]
- GYS2 (706152): glycogen [starch] synthase, liver isoform X1 [K00693; EC 2.4.1.11]
- ACACB (706909): acetyl-CoA carboxylase 2 isoform X1 [K01946; EC 6.4.1.2, 6.3.4.14, 2.1.3.15]
- SREBF1 (706972): sterol regulatory element-binding protein 1 isoform X1 [K07197]
- PPP2R2B (706988): serine/threonine-protein phosphatase 2A 55 kDa regulatory subunit B beta isoform isoform X1 [K04354]
- CCNA2 (707259): cyclin-A2 [K06627]
- PIK3R3 (707310): phosphatidylinositol 3-kinase regulatory subunit gamma [K02649]
- RAB11B (707462): ras-related protein Rab-11B [K07905]
- ADIPOR2 (707547): adiponectin receptor protein 2 [K07297]
- PFKM (707806): ATP-dependent 6-phosphofructokinase, muscle type isoform X1 [K00850; EC 2.7.1.11]
- IRS1 (707870): insulin receptor substrate 1 [K16172]
- LIPE (707997): hormone-sensitive lipase [K07188; EC 3.1.1.79]
- IGF1R (708227): insulin-like growth factor 1 receptor precursor [K05087; EC 2.7.10.1]
- PPP2R5E (708583): serine/threonine-protein phosphatase 2A 56 kDa regulatory subunit epsilon isoform [K11584]
- CREB1 (708717): cyclic AMP-responsive element-binding protein 1 [K05870]
- FBP1 (709022): fructose-1,6-bisphosphatase 1 [K03841; EC 3.1.3.11]
- G6PC2 (709062): glucose-6-phosphatase 2 [K01084; EC 3.1.3.9]
- PRKAG1 (709298): 5'-AMP-activated protein kinase subunit gamma-1 [K07200]
- 709587: serine/threonine-protein phosphatase 2A regulatory subunit B'' subunit beta [K11583]
- ULK1 (709746): serine/threonine-protein kinase ULK1 isoform X1 [K21357; EC 2.7.11.1]
- CPT1A (709837): carnitine O-palmitoyltransferase 1, liver isoform [K08765; EC 2.3.1.21]
- PFKFB4 (709854): 6-phosphofructo-2-kinase/fructose-2, 6-bisphosphatase 4 isoform X1 [K19030; EC 2.7.1.105, 3.1.3.46]
- PIK3CA (709959): phosphatidylinositol 4,5-bisphosphate 3-kinase catalytic subunit alpha isoform [K00922; EC 2.7.1.153]
- SCD (710155): acyl-CoA desaturase isoform X1 [K00507; EC 1.14.19.1]
- PPP2CA (710326): serine/threonine-protein phosphatase 2A catalytic subunit alpha isoform isoform X1 [K04382; EC 3.1.3.16]
- PPP2R1B (710387): serine/threonine-protein phosphatase 2A 65 kDa regulatory subunit A beta isoform isoform X1 [K03456]
- PIK3CD (710552): phosphatidylinositol 4,5-bisphosphate 3-kinase catalytic subunit delta isoform isoform X1 [K00922; EC 2.7.1.153]
- PPP2R2C (711023): protein phosphatase 2, regulatory subunit B, gamma [K04354]
- CAB39 (711166): calcium-binding protein 39 [K08272]
- PPP2R2A (711920): serine/threonine-protein phosphatase 2A 55 kDa regulatory subunit B alpha isoform isoform X1 [K04354]
- RPS6KB1 (711979): ribosomal protein S6 kinase beta-1 isoform X1 [K04688; EC 2.7.11.1]
- G6PC1 (712053): glucose-6-phosphatase [K01084; EC 3.1.3.9]
- ADRA1A (712509): alpha-1A adrenergic receptor [K04135]
- RPTOR (712848): regulatory-associated protein of mTOR isoform X1 [K07204]
- PFKFB3 (713062): 6-phosphofructo-2-kinase/fructose-2, 6-bisphosphatase 3 isoform X5 [K01103; EC 2.7.1.105, 3.1.3.46]
- CREB3L1 (713391): cyclic AMP-responsive element-binding protein 3-like protein 1 isoform X1 [K09048]
- ACACA (714218): acetyl-CoA carboxylase 1 precursor [K11262; EC 6.4.1.2, 6.3.4.14, 2.1.3.15]
- G6PC3 (714276): glucose-6-phosphatase 3 [K01084; EC 3.1.3.9]
- MLYCD (714605): malonyl-CoA decarboxylase, mitochondrial [K01578; EC 4.1.1.9]
- TSC1 (714645): hamartin isoform X1 [K07206]
- SLC2A4 (714701): solute carrier family 2, facilitated glucose transporter member 4 [K07191]
- AKT3 (714717): RAC-gamma serine/threonine-protein kinase [K04456; EC 2.7.11.1]
- PCK2 (714922): phosphoenolpyruvate carboxykinase [GTP], mitochondrial [K01596; EC 4.1.1.32]
- CREB3L2 (714981): cyclic AMP-responsive element-binding protein 3-like protein 2 [K09048]
- RHEB (715378): GTP-binding protein Rheb [K07208]
- FASN (715708): fatty acid synthase [K00665; EC 2.3.1.85]
- PPARGC1A (715762): peroxisome proliferator-activated receptor gamma coactivator 1-alpha isoform X3 [K07202]
- CRTC2 (715908): CREB-regulated transcription coactivator 2 [K16333]
- CREB3L4 (715951): cyclic AMP-responsive element-binding protein 3-like protein 4 [K09048]
- PIK3CB (716098): phosphatidylinositol 4,5-bisphosphate 3-kinase catalytic subunit beta isoform isoform X1 [K00922; EC 2.7.1.153]
- PPP2R5A (716313): serine/threonine-protein phosphatase 2A 56 kDa regulatory subunit alpha isoform [K11584]
- PPP2R3A (717078): serine/threonine-protein phosphatase 2A regulatory subunit B'' subunit alpha [K11583]
- PRKAA2 (717703): 5'-AMP-activated protein kinase catalytic subunit alpha-2 [K07198; EC 2.7.11.31]
- STRADA (717927): STE20-related kinase adapter protein alpha isoform X7 [K08271]
- HNF4A (717972): hepatocyte nuclear factor 4-alpha isoform X1 [K07292]
- PPP2R5C (718894): serine/threonine-protein phosphatase 2A 56 kDa regulatory subunit gamma isoform isoform X9 [K11584]
- AKT1S1 (719101): proline-rich AKT1 substrate 1 isoform X1 [K16184]
- PIK3R2 (719367): phosphatidylinositol 3-kinase regulatory subunit beta [K02649]
- CPT1C (719429): carnitine O-palmitoyltransferase 1, brain isoform isoform X2 [K19524; EC 2.3.1.21]
- PPP2R1A (719929): serine/threonine-protein phosphatase 2A 65 kDa regulatory subunit A alpha isoform [K03456]
- CPT1B (720697): carnitine O-palmitoyltransferase 1, muscle isoform [K19523; EC 2.3.1.21]
- RPS6KB2 (721731): ribosomal protein S6 kinase beta-2 isoform X2 [K04688; EC 2.7.11.1]
- EEF2 (721806): elongation factor 2 [K03234]
- CREB3L3 (721825): cyclic AMP-responsive element-binding protein 3-like protein 3 isoform X1 [K09048]
- PPP2R5B (722026): serine/threonine-protein phosphatase 2A 56 kDa regulatory subunit beta isoform [K11584]
- PFKL (722173): ATP-dependent 6-phosphofructokinase, liver type isoform X1 [K00850; EC 2.7.1.11]
- PFKP (722330): ATP-dependent 6-phosphofructokinase, platelet type isoform X1 [K00850; EC 2.7.1.11]

[Compounds on the reference map, across all species]
NAD+; ADP; AMP; Pyruvate; Acetyl-CoA; D-Glucose; Acyl-CoA; Calcium cation; Malonyl-CoA; D-Fructose 6-phosphate; Fatty acid; D-Fructose 1,6-bisphosphate; Quercetin; beta-D-Fructose 2,6-bisphosphate; alpha-D-Glucose 6-phosphate; Cl-; Berberine; beta-D-Glucose 6-phosphate; 1-(5'-Phosphoribosyl)-5-amino-4-imidazolecarboxamide; Phosphatidylinositol-3,4,5-trisphosphate; Metformin; Epigallocatechin gallate

The pathway described above: AMPK signaling pathway - Macaca mulatta (rhesus monkey)
KEGG pathway mcc04152
Class: Environmental Information Processing > Signal transduction

AMP-activated protein kinase (AMPK) is a serine threonine kinase that is highly conserved through evolution. AMPK system acts as a sensor of cellular energy status. It is activated by increases in the cellular AMP:ATP ratio caused by metabolic stresses that either interfere with ATP production (eg, deprivation for glucose or oxygen) or that accelerate ATP consumption (eg, muscle contraction). Several upstream kinases, including liver kinase B1 (LKB1), calcium/calmodulin kinase kinase-beta (CaMKK beta), and TGF-beta-activated kinase-1 (TAK-1), can activate AMPK by phosphorylating a threonine residue on its catalytic alpha-subunit. Once activated, AMPK leads to a concomitant inhibition of energy-consuming biosynthetic pathways, such as protein, fatty acid and glycogen synthesis, and activation of ATP-producing catabolic pathways, such as fatty acid oxidation and glycolysis.

[Related pathways]
- Glycolysis / Gluconeogenesis; Fatty acid biosynthesis; Starch and sucrose metabolism; Biosynthesis of unsaturated fatty acids; Cell cycle; Autophagy - animal; mTOR signaling pathway; PI3K-Akt signaling pathway; Insulin signaling pathway; Adipocytokine signaling pathway

[References]
- Steinberg GR and Kemp BE. AMPK in Health and Disease. Physiol Rev 89:1025-78 (2009) doi:10.1152/physrev.00011.2008
- Hardie DG. The AMP-activated protein kinase pathway--new players upstream and downstream. J Cell Sci 117:5479-87 (2004) doi:10.1242/jcs.01540
- Russo GL et al. AMP-activated protein kinase: a target for old drugs against diabetes and cancer. Biochem Pharmacol 86:339-50 (2013) doi:10.1016/j.bcp.2013.05.023
- Ronnett GV et al. AMPK in the brain: its roles in energy balance and neuroprotection. J Neurochem 109 Suppl 1:17-23 (2009) doi:10.1111/j.1471-4159.2009.05916.x
- Li J and McCullough LD. Effects of AMP-activated protein kinase in cerebral ischemia. J Cereb Blood Flow Metab 30:480-92 (2010) doi:10.1038/jcbfm.2009.255
- Sanchez AM et al. The role of AMP-activated protein kinase in the coordination of skeletal muscle turnover and energy homeostasis. Am J Physiol Cell Physiol 303:C475-85 (2012) doi:10.1152/ajpcell.00125.2012
- Viollet B et al. Activation of AMP-activated protein kinase in the liver: a new strategy for the management of metabolic hepatic disorders. J Physiol 574:41-53 (2006) doi:10.1113/jphysiol.2006.108506
- Shackelford DB and Shaw RJ. The LKB1-AMPK pathway: metabolism and growth control in tumour suppression. Nat Rev Cancer 9:563-75 (2009) doi:10.1038/nrc2676
- Chung JH et al. Resveratrol as a calorie restriction mimetic: therapeutic implications. Trends Cell Biol 22:546-54 (2012) doi:10.1016/j.tcb.2012.07.004
- Iwabu M et al. Adiponectin and AdipoR1 regulate PGC-1alpha and mitochondria by Ca(2+) and AMPK/SIRT1. Nature 464:1313-9 (2010) doi:10.1038/nature08991
- Towler MC and Hardie DG. AMP-activated protein kinase in metabolic control and insulin signaling. Circ Res 100:328-41 (2007) doi:10.1161/01.RES.0000256090.42690.05
- Richter EA and Hargreaves M. Exercise, GLUT4, and skeletal muscle glucose uptake. Physiol Rev 93:993-1017 (2013) doi:10.1152/physrev.00038.2012
- Kahn BB et al. AMP-activated protein kinase: ancient energy gauge provides clues to modern understanding of metabolism. Cell Metab 1:15-25 (2005) doi:10.1016/j.cmet.2004.12.003
- Minokoshi Y et al. Regulatory role of leptin in glucose and lipid metabolism in skeletal muscle. Indian J Endocrinol Metab 16:S562-8 (2012) doi:10.4103/2230-8210.105573
- Guggino WB and Stanton BA. New insights into cystic fibrosis: molecular switches that regulate CFTR. Nat Rev Mol Cell Biol 7:426-36 (2006) doi:10.1038/nrm1949
- Cheng A and Saltiel AR. More TORC for the gluconeogenic engine. Bioessays 28:231-4 (2006) doi:10.1002/bies.20375
- Herrero-Martin G et al. TAK1 activates AMPK-dependent cytoprotective autophagy in TRAIL-treated epithelial cells. EMBO J 28:677-85 (2009) doi:10.1038/emboj.2009.8
- Morris DL and Rui L. Recent advances in understanding leptin signaling and leptin resistance. Am J Physiol Endocrinol Metab 297:E1247-59 (2009) doi:10.1152/ajpendo.00274.2009
- Minokoshi Y et al. Role of hypothalamic AMP-kinase in food intake regulation. Nutrition 24:786-90 (2008) doi:10.1016/j.nut.2008.06.002
- Miyamoto L et al. Leptin activates hepatic 5'-AMP-activated protein kinase through sympathetic nervous system and alpha1-adrenergic receptor: a potential mechanism for improvement of fatty liver in lipodystrophy by leptin. J Biol Chem 287:40441-7 (2012) doi:10.1074/jbc.M112.384545
